Vitamin B6 metabolism - Aulosira laxa
KEGG pathway alax00750
Organism: Aulosira laxa (Prokaryotes > Bacteria > Cyanobacteriota > Aulosira)
Projected from a reference pathway through KEGG orthologs, so not all of it need apply to this organism.
Class: Metabolism > Metabolism of cofactors and vitamins

## Reactions
  2-Oxo-3-hydroxy-4-phosphobutanoate <=> O-Phospho-4-hydroxy-L-threonine. O-Phospho-4-hydroxy-L-threonine + 2-Oxoglutarate <=> 2-Oxo-3-hydroxy-4-phosphobutanoate + L-Glutamate (R05085, EC 2.6.1.52). Catalysed by phosphoserine aminotransferase: NIES50_27440.
  3-Amino-2-oxopropyl phosphate => Pyridoxine phosphate. 3-Amino-2-oxopropyl phosphate + 1-Deoxy-D-xylulose 5-phosphate <=> Pyridoxine phosphate + Orthophosphate + 2 H2O (R05838, EC 2.6.99.2). Catalysed by pyridoxine 5-phosphate synthase: NIES50_52050.
  Pyridoxine phosphate => Pyridoxal phosphate. Pyridoxine phosphate + Oxygen <=> Hydrogen peroxide + Pyridoxal phosphate (R00278, EC 1.4.3.5). Catalysed by pyridoxamine 5'-phosphate oxidase: NIES50_13200, NIES50_33190.
  O-Phospho-4-hydroxy-L-threonine => 4-Hydroxy-L-threonine. O-Phospho-4-hydroxy-L-threonine + H2O <=> 4-Hydroxy-L-threonine + Orthophosphate (R05086, EC 4.2.3.1). Catalysed by threonine synthase: NIES50_06440, NIES50_24540.
  Pyridoxine <=> Pyridoxal. Pyridoxine + NADP+ <=> Pyridoxal + NADPH + H+ (R01708, EC 1.1.1.65). Catalysed by pyridoxine 4-dehydrogenase: NIES50_27560.
  Pyridoxine <=> Pyridoxal. Pyridoxine + Oxygen <=> Pyridoxal + Hydrogen peroxide (R01711, EC 1.4.3.5). Catalysed by pyridoxamine 5'-phosphate oxidase: NIES50_13200, NIES50_33190.
  Pyridoxamine phosphate => Pyridoxal phosphate. Pyridoxamine phosphate + H2O + Oxygen <=> Pyridoxal phosphate + Ammonia + Hydrogen peroxide (R00277, EC 1.4.3.5). Catalysed by pyridoxamine 5'-phosphate oxidase: NIES50_13200, NIES50_33190.
  Pyridoxamine <=> Pyridoxal. Pyridoxamine + H2O + Oxygen <=> Pyridoxal + Ammonia + Hydrogen peroxide (R01710, EC 1.4.3.5). Catalysed by pyridoxamine 5'-phosphate oxidase: NIES50_13200, NIES50_33190.
